# Protein modification > glycosylation > N-linked glycosylation > dolichol-phosphate biosynthesis > polyprenol reductase (PPRD)

Organism: Helianthus annuus
Source: MapMan bin assignment (PLAZA 5.0)

Genes assigned to this bin (3):
- HanXRQChr17g0544071
- HanXRQChr15g0478351
- HanXRQChr17g0544321

Identifier: 18.1.1.1.1
Parent bin: Protein modification > glycosylation > N-linked glycosylation > dolichol-phosphate biosynthesis
